Organism: Phyllostomus discolor. Proteins placed by automatic annotation (unreviewed entries).

Sub-pathway: D-fructose 6-phosphate from N-acetylneuraminate
Step 4 of 5: N-acetylglucosamine-6-phosphate deacetylase (EC 3.5.1.25). Genes: AMDHD2 (A0A6J2LFD2)
  N-acetyl-D-glucosamine 6-phosphate + H2O = D-glucosamine 6-phosphate + acetate [RHEA:22936]

Not placed at a step:
Member: N-acylglucosamine 2-epimerase (EC 5.1.3.8). Genes: LOC114505727 (A0A6J2MIV9)
  an N-acyl-D-glucosamine = an N-acyl-D-mannosamine [RHEA:19033]

Pathway: N-acetylneuraminate degradation (amino-sugar metabolism) in Phyllostomus discolor.
